2592067.3 (emmamglass/ProbioticsAndWomensHealth): Retinol metabolism
Organism: Tsukamurella asaccharolytica
3 reactions and 5 genes.
The model file names no subsystems; reactions are grouped by the subsystem or pathway that their identifiers have in BiGG, VMH, KEGG or MetaCyc, so a group may be only a fragment of its pathway.
Identifiers like hsw:Hsw_2466 are KEGG genes, often of other species, which seem to stand in for this genome's matching genes.

reaction | equation | compartment | EC | gene rule | PMID
rxn11894_c: rxn11894 | 9-cis-Retinol + NADP <-> 9-cis-Retinal + NADPH + H+ | cytosol | 1.1.1.- | hsw:Hsw_2466 | -
rxn33016_c: Retinol: Nadp+ Oxidoreductase | Retinol + NADP <-> Retinal + NADPH + H+ | cytosol | 1.1.1.-, 1.1.1.300 | hsw:Hsw_2466 | -
rxn32074_c: Retinol Dehydrogenase | NAD + Retinol <-> NADH + H+ + Retinal | cytosol | 1.1.1.1, 1.1.1.105 | pca:Pcar_2506 or mdx:BTO20_12475 or lbj:LBJ_2359 or tpr:Tpau_3448 | -

Genes: hsw:Hsw_2466, pca:Pcar_2506, mdx:BTO20_12475, lbj:LBJ_2359, tpr:Tpau_3448